One subsystem of Vibrio_splendidus_S43_bc38__testmultiplegenomes_RAST_fbamodel_SEED_model (TheMEMOLab/SalmonMicrobialGenomeAtlas_SMGA), a genome-scale metabolic model of Vibrio splendidus: 10 reactions and 9 genes.
The model file names no subsystems; reactions are grouped by the subsystem or pathway that their identifiers have in BiGG, VMH, KEGG or MetaCyc, so a group may be only a fragment of its pathway.

- H2O + Thiamin -> H+ + Toxopyrimidine + 4-Methyl-5--2-hydroxyethyl-thiazole in the cytosol_0. Thiamin hydrolase (EC 3.5.99.2), encoded by Vibrio_splendidus_S43_bc38__testmultiplegenomes.RAST.CDS.4827.
- ATP + Toxopyrimidine -> ADP + H+ + 4-Amino-5-phosphomethyl-2-methylpyrimidine in the cytosol_0. ATP:4-amino-5-hydroxymethyl-2-methylpyrimidine 5-phosphotransferase (EC 2.7.1.49), encoded by Vibrio_splendidus_S43_bc38__testmultiplegenomes.RAST.CDS.4823.
- ATP + H+ + 4-Amino-5-phosphomethyl-2-methylpyrimidine -> ADP + 4-Amino-2-methyl-5-diphosphomethylpyrimidine in the cytosol_0. ATP:4-amino-2-methyl-5-phosphomethylpyrimidine phosphotransferase (EC 2.7.4.7), encoded by Vibrio_splendidus_S43_bc38__testmultiplegenomes.RAST.CDS.4823.
- 4-Methyl-5--2-phosphoethyl-thiazole + 4-Amino-2-methyl-5-diphosphomethylpyrimidine -> PPi + Thiamine phosphate in the cytosol_0. 2 methyl 4 amino 5 hydroxymethylpyrimidine diphosphate 4 methyl 5 2 phosphoethyl thiazole 2 methyl 4 aminopyridine 5 methenyltransferase (EC 2.5.1.3), encoded by Vibrio_splendidus_S43_bc38__testmultiplegenomes.RAST.CDS.4830 or Vibrio_splendidus_S43_bc38__testmultiplegenomes.RAST.CDS.26.
- ATP + H+ + Thiamine phosphate -> ADP + TPP in the cytosol_0. ATP:thiamin-phosphate phosphotransferase (EC 2.7.4.16), encoded by Vibrio_splendidus_S43_bc38__testmultiplegenomes.RAST.CDS.666.
- 2 H+ + 4-Amino-2-methyl-5-diphosphomethylpyrimidine + 2-(2-Carboxy-4-methylthiazol-5-yl)ethyl phosphate -> CO2 + PPi + Thiamine phosphate in the cytosol_0. thiamine phosphate diphosphorylase (EC 2.5.1.3), encoded by Vibrio_splendidus_S43_bc38__testmultiplegenomes.RAST.CDS.26 or Vibrio_splendidus_S43_bc38__testmultiplegenomes.RAST.CDS.4830.
- S-Adenosyl-L-methionine + AIR <-> Formate + L-Methionine + H+ + CO + 4-Amino-5-phosphomethyl-2-methylpyrimidine + 5'-Deoxyadenosine in the cytosol_0. thiC gene name (EC 4.1.99.17), encoded by Vibrio_splendidus_S43_bc38__testmultiplegenomes.RAST.CDS.25.
- ATP + 4-Methyl-5--2-hydroxyethyl-thiazole -> ADP + H+ + 4-Methyl-5--2-phosphoethyl-thiazole in the cytosol_0. ATP:4-methyl-5-(2-hydroxyethyl)-thiazole 2-phosphotransferase (EC 2.7.1.50), encoded by Vibrio_splendidus_S43_bc38__testmultiplegenomes.RAST.CDS.4828.
- Pyruvate + H+ + Glyceraldehyde3-phosphate -> CO2 + 1-deoxy-D-xylulose5-phosphate in the cytosol_0. 1-Deoxy-D-xylulose-5-phosphate pyruvate-lyase (carboxylating) (EC 2.2.1.7), encoded by Vibrio_splendidus_S43_bc38__testmultiplegenomes.RAST.CDS.669.
- ATP + Thiamin -> ADP + H+ + Thiamine phosphate in the cytosol_0. ATP:thiamine phosphotransferase (EC 2.7.1.89), encoded by Vibrio_splendidus_S43_bc38__testmultiplegenomes.RAST.CDS.2202.

Subsystem: Thiamine metabolism